Organism: Alkalibacterium kapii. Proteins placed by automatic annotation (unreviewed entries).

Sub-pathway: adenosylcobalamin from cob(II)yrinate a,c-diamide
Step 2 of 7: corrinoid adenosyltransferase (EC 2.5.1.17). Genes: yvqK (AKA01nite_05670, A0A511ARX1), AKA01nite_15120 (A0A511AUL0)
  2 cob(II)yrinate a,c diamide + reduced [electron-transfer flavoprotein] + 2 ATP = 2 adenosylcob(III)yrinate a,c-diamide + 2 triphosphate + oxidized [electron-transfer flavoprotein] + 3 H(+) [RHEA:11528]
  2 cob(II)alamin + reduced [electron-transfer flavoprotein] + 2 ATP = 2 adenosylcob(III)alamin + 2 triphosphate + oxidized [electron-transfer flavoprotein] + 3 H(+) [RHEA:28671]

Pathway: adenosylcobalamin biosynthesis (cofactor biosynthesis) in Alkalibacterium kapii.
